Glycine biosynthesis in Nesterenkonia sandarakina

Class: Amino-acid biosynthesis. Proteins placed by automatic annotation (unreviewed entries).

Sub-pathway: glycine from L-serine
Step 1 of 1: glycine hydroxymethyltransferase (EC 2.1.2.1). Genes: glyA (BCL67_10367, A0A2T0YR81), glyA (HNR11_000231, A0A7Z0J221)
  (6R)-5,10-methylene-5,6,7,8-tetrahydrofolate + glycine + H2O = (6S)-5,6,7,8-tetrahydrofolate + L-serine [RHEA:15481]
